D-alanine biosynthesis in Prosthecobacter vanneervenii

Class: Amino-acid biosynthesis. Proteins placed by automatic annotation (unreviewed entries).

Sub-pathway: D-alanine from L-alanine
Step 1 of 1: alanine racemase (EC 5.1.1.1). Genes: HNQ65_004419 (A0A7W7YEP3)
  L-alanine = D-alanine [RHEA:20249]
